Organism: Fonsecaea pedrosoi CBS 271.37. Proteins placed by automatic annotation (unreviewed entries).

Sub-pathway: D-glyceraldehyde 3-phosphate and glycerone phosphate from D-glucose
Step 1 of 4: hexokinase (EC 2.7.1.1); glucokinase (EC 2.7.1.2). Genes: Z517_06514 (A0A0D2H5H1)
  D-glucose + ATP = D-glucose 6-phosphate + ADP + H(+) [RHEA:17825]
  a D-hexose + ATP = a D-hexose 6-phosphate + ADP + H(+) [RHEA:22740]
  D-fructose + ATP = D-fructose 6-phosphate + ADP + H(+) [RHEA:16125]
Step 1 of 4: hexokinase (EC 2.7.1.1). Genes: Z517_06951 (A0A0D2DR54)
  a D-hexose + ATP = a D-hexose 6-phosphate + ADP + H(+) [RHEA:22740]
  D-fructose + ATP = D-fructose 6-phosphate + ADP + H(+) [RHEA:16125]
Step 2 of 4: glucose-6-phosphate isomerase (EC 5.3.1.9). Genes: pgi (Z517_00592, A0A0D2FEY5)
  alpha-D-glucose 6-phosphate = beta-D-fructose 6-phosphate [RHEA:11816]
Step 3 of 4: 6-phosphofructokinase (EC 2.7.1.11). Genes: Z517_01993 (A0A0D2GVV6), Z517_00675 (A0A0D2H344)
  beta-D-fructose 6-phosphate + ATP = beta-D-fructose 1,6-bisphosphate + ADP + H(+) [RHEA:16109]
Step 4 of 4: fructose-bisphosphate aldolase (EC 4.1.2.13). Genes: Z517_10118 (A0A0D2ELW1), Z517_03031 (A0A0D2GYT1), Z517_00820 (A0A0D2H3I9)
  beta-D-fructose 1,6-bisphosphate = D-glyceraldehyde 3-phosphate + dihydroxyacetone phosphate [RHEA:14729]

Sub-pathway: D-glyceraldehyde 3-phosphate from glycerone phosphate
Step 1 of 1: triose-phosphate isomerase (EC 5.3.1.1). Genes: Z517_04021 (A0A0D2GJR5), Z517_01819 (A0A0D2GZE9)
  D-glyceraldehyde 3-phosphate = dihydroxyacetone phosphate [RHEA:18585]

Sub-pathway: pyruvate from D-glyceraldehyde 3-phosphate
Step 1 of 5: glyceraldehyde-3-phosphate dehydrogenase (phosphorylating) (EC 1.2.1.12); glyceraldehyde-3-phosphate dehydrogenase (NAD(P)(+)) (phosphorylating) (EC 1.2.1.59). Genes: Z517_04938 (A0A0D2F5D8)
  D-glyceraldehyde 3-phosphate + phosphate + NAD(+) = (2R)-3-phospho-glyceroyl phosphate + NADH + H(+) [RHEA:10300]
Step 3 of 5: phosphoglycerate mutase (2,3-diphosphoglycerate-dependent) (EC 5.4.2.11); phosphoglycerate mutase (2,3-diphosphoglycerate-independent) (EC 5.4.2.12). Genes: Z517_11930 (A0A0D2G310)
  (2R)-2-phosphoglycerate = (2R)-3-phosphoglycerate [RHEA:15901]
Step 4 of 5: phosphopyruvate hydratase (EC 4.2.1.11). Genes: Z517_01919 (A0A0D2E8V0), Z517_07053 (A0A0D2F1F6)
  (2R)-2-phosphoglycerate = phosphoenolpyruvate + H2O [RHEA:10164]
Step 5 of 5: pyruvate kinase (EC 2.7.1.40). Genes: Z517_03779 (A0A0D2HJD0)
  pyruvate + ATP = phosphoenolpyruvate + ADP + H(+) [RHEA:18157]

Not placed at a step:
Other members. Genes: Z517_04000 (A0A0D2F2X6), Z517_10915 (A0A0D2GUV6), Z517_07431 (A0A0D2H823), Z517_04965 (A0A0D2HBN0)

Pathway: glycolysis (carbohydrate degradation) in Fonsecaea pedrosoi CBS 271.37.
